MapMan bin: Lipid metabolism > glycerolipid biosynthesis > phosphatidate > plastidial phosphatidate biosynthesis > glycerol-3-phosphate acyltransferase (ATS1)
Species: Calamus simplicifolius
Database: MapMan bin assignment (PLAZA 5.0)
Identifier: 5.2.1.1.2
Parent bin: Lipid metabolism > glycerolipid biosynthesis > phosphatidate > plastidial phosphatidate biosynthesis

Genes assigned to this bin (1):
- CALSI_Maker00040234
